Organism: Pseudonocardia alni. Proteins placed by automatic annotation (unreviewed entries).

Member: ribonucleoside-diphosphate reductase (EC 1.17.4.1). Genes: HDA37_003615 (A0A852W4D9), HDA37_003616 (A0A852W7H4)
  a 2'-deoxyribonucleoside 5'-diphosphate + [thioredoxin]-disulfide + H2O = a ribonucleoside 5'-diphosphate + [thioredoxin]-dithiol [RHEA:23252]

Pathway: DNA replication (genetic information processing) in Pseudonocardia alni.
